Lipopolysaccharide biosynthesis in Marinobacter profundi

Class: Bacterial outer membrane biogenesis. Proteins placed by automatic annotation (unreviewed entries).

Member: 3-deoxy-8-phosphooctulonate synthase (EC 2.5.1.55). Genes: kdsA (CLH61_01145, A0A2G1UQ40)
  D-arabinose 5-phosphate + phosphoenolpyruvate + H2O = 3-deoxy-alpha-D-manno-2-octulosonate-8-phosphate + phosphate [RHEA:14053]
Member: Kdo2-lipid IVA acyltransferase (EC 2.3.1.241). Genes: lpxL (CLH61_15695, A0A2G1UHU5)
  an alpha-Kdo-(2->4)-alpha-Kdo-(2->6)-lipid IVA + a fatty acyl-[ACP] = an alpha-Kdo-(2->4)-alpha-Kdo-(2->6)-(acyl)-lipid IVA + holo-[ACP] [RHEA:69396]
